C5-Branched dibasic acid metabolism - Microbacterium hominis
KEGG pathway mhos00660
Organism: Microbacterium hominis (Prokaryotes > Bacteria > Actinomycetota > Microbacterium)
Projected from a reference pathway through KEGG orthologs, so not all of it need apply to this organism.
Only part of this genome's gene assignments is listed here.
Class: Metabolism > Carbohydrate metabolism

## Reactions
- (R)-2-Methylmalate <=> 2-Methylmaleate. (R)-2-Methylmalate <=> 2-Methylmaleate + H2O (R03896, EC 4.2.1.35). Catalysed by 3-isopropylmalate/(R)-2-methylmalate dehydratase large subunit: leuC (CXR34_09370); 3-isopropylmalate/(R)-2-methylmalate dehydratase small subunit: leuD (CXR34_09375).
- 2-Methylmaleate <=> D-erythro-3-Methylmalate. 2-Methylmaleate + H2O <=> D-erythro-3-Methylmalate (R03898, EC 4.2.1.35). Catalysed by 3-isopropylmalate/(R)-2-methylmalate dehydratase large subunit: leuC; 3-isopropylmalate/(R)-2-methylmalate dehydratase small subunit: leuD.
- Pyruvate => Parapyruvate. Parapyruvate <=> 2 Pyruvate (R00008, EC 4.1.3.17). Catalysed by 4-hydroxy-4-methyl-2-oxoglutarate aldolase: ligK (CXR34_05660).
- Pyruvate => (S)-2-Acetolactate. (S)-2-Acetolactate + CO2 <=> 2 Pyruvate (R00226, EC 2.2.1.6). Catalysed by acetolactate synthase I/II/III large subunit: CXR34_05940.
- (S)-2-Acetolactate => (R)-Acetoin. (S)-2-Acetolactate <=> (R)-Acetoin + CO2 (R02948, EC 4.1.1.5). Catalysed by acetolactate decarboxylase: budA (CXR34_05935).
- Itaconate <=> Itaconyl-CoA. ATP + Itaconate + CoA <=> ADP + Orthophosphate + Itaconyl-CoA (R02404, EC 6.2.1.5). Catalysed by succinyl-CoA synthetase alpha subunit: CXR34_14600.
